Organism: Cytobacillus oceanisediminis. Proteins placed by automatic annotation (unreviewed entries).

Sub-pathway: (S)-tetrahydrodipicolinate from L-aspartate
Step 1 of 4: aspartate kinase (EC 2.7.2.4). Genes: IQ19_03723 (A0A562JLG9), IQ19_03448 (A0A562JNV8), IQ19_02360 (A0A562JW29)
  L-aspartate + ATP = 4-phospho-L-aspartate + ADP [RHEA:23776]
Step 2 of 4: aspartate-semialdehyde dehydrogenase (EC 1.2.1.11). Genes: asd (IQ19_02359, A0A562JW60)
  L-aspartate 4-semialdehyde + phosphate + NADP(+) = 4-phospho-L-aspartate + NADPH + H(+) [RHEA:24284]
Step 3 of 4: 4-hydroxy-tetrahydrodipicolinate synthase (EC 4.3.3.7). Genes: dapA (IQ19_02361, A0A562JW55)
  L-aspartate 4-semialdehyde + pyruvate = (2S,4S)-4-hydroxy-2,3,4,5-tetrahydrodipicolinate + H2O + H(+) [RHEA:34171]
Step 4 of 4: 4-hydroxy-tetrahydrodipicolinate reductase (EC 1.17.1.8). Genes: dapB (IQ19_01563, A0A562K139)
  (S)-2,3,4,5-tetrahydrodipicolinate + NADP(+) + H2O = (2S,4S)-4-hydroxy-2,3,4,5-tetrahydrodipicolinate + NADPH + H(+) [RHEA:35331]
  (S)-2,3,4,5-tetrahydrodipicolinate + NAD(+) + H2O = (2S,4S)-4-hydroxy-2,3,4,5-tetrahydrodipicolinate + NADH + H(+) [RHEA:35323]

Sub-pathway: LL-2,6-diaminopimelate from (S)-tetrahydrodipicolinate (acetylase route)
Step 1 of 3: tetrahydrodipicolinate N-acetyltransferase (EC 2.3.1.89). Genes: dapH (IQ19_02960, A0A562JQV0)
  (S)-2,3,4,5-tetrahydrodipicolinate + acetyl-CoA + H2O = L-2-acetamido-6-oxoheptanedioate + CoA [RHEA:13085]
Step 3 of 3: N-acetyldiaminopimelate deacetylase (EC 3.5.1.47). Genes: IQ19_02959 (A0A562JQS3)
  N-acetyl-(2S,6S)-2,6-diaminopimelate + H2O = (2S,6S)-2,6-diaminopimelate + acetate [RHEA:20405]

Sub-pathway: LL-2,6-diaminopimelate from (S)-tetrahydrodipicolinate (succinylase route)
Step 3 of 3: succinyl-diaminopimelate desuccinylase (EC 3.5.1.18). Genes: IQ19_03100 (A0A562JR93)
  N-succinyl-(2S,6S)-2,6-diaminopimelate + H2O = (2S,6S)-2,6-diaminopimelate + succinate [RHEA:22608]

Sub-pathway: DL-2,6-diaminopimelate from LL-2,6-diaminopimelate
Step 1 of 1: diaminopimelate epimerase (EC 5.1.1.7). Genes: dapF (IQ19_01760, A0A562K1L6)
  (2S,6S)-2,6-diaminopimelate = meso-2,6-diaminopimelate [RHEA:15393]

Sub-pathway: L-lysine from DL-2,6-diaminopimelate
Step 1 of 1: diaminopimelate decarboxylase (EC 4.1.1.20). Genes: lysA (IQ19_01477, A0A562K0V9)
  meso-2,6-diaminopimelate + H(+) = L-lysine + CO2 [RHEA:15101]

Pathway: L-lysine biosynthesis via DAP pathway (amino-acid biosynthesis) in Cytobacillus oceanisediminis.
